2489010.4 (emmamglass/ProbioticsAndWomensHealth): genome-scale metabolic model of Klebsiella africana
File 2489010.4.sbml in the GitHub repository emmamglass/ProbioticsAndWomensHealth.

The model has 1682 reactions, 1635 metabolites and 1868 genes. Metabolites by compartment: cytosol 1591, extracellular 44.
The model file names no subsystems; reactions are grouped by the subsystem or pathway that their identifiers have in BiGG, VMH, KEGG or MetaCyc, so a group may be only a fragment of its pathway.

Subsystems (reactions, genes):
- Reactions with no subsystem: 115, 241
- Purine metabolism: 93, 135
- Pyrimidine metabolism: 78, 77
- Porphyrin and chlorophyll metabolism: 50, 61
- Exchange and demand reactions: 45, 0
- Arginine and proline metabolism: 42, 70
- Cysteine and methionine metabolism: 41, 58
- Glycine, serine and threonine metabolism: 40, 57
- Fatty acid biosynthesis: 40, 38
- Tyrosine metabolism: 37, 38
- Transport: 37, 0
- Glycolysis / Gluconeogenesis: 36, 109
- Ubiquinone and other terpenoid-quinone biosynthesis: 34, 53
- Pentose and glucuronate interconversions: 31, 49
- Galactose metabolism: 30, 46
- Fructose and mannose metabolism: 28, 64
- Phenylalanine metabolism: 27, 58
- Pentose phosphate pathway: 26, 65
- Glycerophospholipid metabolism: 26, 35
- Phenylalanine, tyrosine and tryptophan biosynthesis: 25, 49
- Alanine, aspartate and glutamate metabolism: 25, 39
- Benzoate degradation: 25, 41
- Fatty acid elongation: 25, 13
- Amino sugar and nucleotide sugar metabolism: 23, 31
- Pyruvate metabolism: 21, 44
- Metabolism of xenobiotics by cytochrome P450: 21, 30
- Tryptophan metabolism: 21, 22
- Nicotinate and nicotinamide metabolism: 20, 37
- Lipopolysaccharide biosynthesis: 20, 26
- Starch and sucrose metabolism: 20, 43
- Xylene degradation: 18, 11
- Glyoxylate and dicarboxylate metabolism: 17, 35
- Folate biosynthesis: 17, 22
- Valine, leucine and isoleucine biosynthesis: 17, 22
- Valine, leucine and isoleucine degradation: 17, 20
- Histidine metabolism: 17, 23
- Propanoate metabolism: 15, 31
- Pantothenate and CoA biosynthesis: 15, 28
- Vitamin B6 metabolism: 15, 24
- Methane metabolism: 14, 28
- One carbon pool by folate: 14, 17
- Chlorocyclohexane and chlorobenzene degradation: 14, 9
- Glutathione metabolism: 13, 18
- Fluorobenzoate degradation: 13, 9
- Aminobenzoate degradation: 13, 21
- Drug metabolism - other enzymes: 13, 15
- Citrate cycle (TCA cycle): 12, 29
- Lysine biosynthesis: 11, 24
- Thiamine metabolism: 11, 14
- Toluene degradation: 11, 8
- Terpenoid backbone biosynthesis: 11, 12
- Butanoate metabolism: 11, 12
- Selenocompound metabolism: 10, 34
- Inositol phosphate metabolism: 10, 23
- Riboflavin metabolism: 10, 18
- Drug metabolism - cytochrome P450: 10, 32
- Fatty Acid Degradation: 10, 28
- Glycerolipid metabolism: 10, 18
- beta-Alanine metabolism: 9, 13
- Ascorbate and aldarate metabolism: 9, 24
- Steroid hormone biosynthesis: 9, 4
- Sulfur metabolism: 8, 24
- Limonene and pinene degradation: 8, 11
- Caffeine metabolism: 8, 1
- Nitrogen metabolism: 7, 15
- Biotin metabolism: 7, 12
- Glucosinolate biosynthesis: 7, 2
- Chloroalkane and chloroalkene degradation: 6, 19
- Peptidoglycan biosynthesis: 6, 13
- Streptomycin biosynthesis: 5, 25
- Lysine degradation: 5, 9
- Taurine and hypotaurine metabolism: 5, 11
- D-Glutamine and D-glutamate metabolism: 4, 5
- Geraniol degradation: 4, 6
- Nitrotoluene degradation: 4, 5
- Phenylpropanoid biosynthesis: 4, 7
- Sphingolipid metabolism: 4, 11
- fatty acid beta-oxidation II (peroxisome): 3, 4
- Phosphonate and phosphinate metabolism: 3, 4
- Biosynthesis of unsaturated fatty acids: 3, 21
- Cyanoamino acid metabolism: 3, 6
- Styrene degradation: 3, 6
- Carbon fixation in photosynthetic organisms: 3, 13
- alpha-Linolenic acid metabolism: 3, 3
- Lipoic acid metabolism: 3, 4
- Ether lipid metabolism: 3, 2
- Monoterpenoid biosynthesis: 3, 1
- Caprolactam degradation: 2, 9
- D-Alanine metabolism: 2, 7
- Butirosin and neomycin biosynthesis: 2, 4
- Aminoacyl-tRNA biosynthesis: 2, 1
- Naphthalene degradation: 2, 14
- molybdenum cofactor biosynthesis: 2, 9
- Biosynthesis of type II polyketide products: 2, 2
- Synthesis and degradation of ketone bodies: 2, 3
- Arachidonic acid metabolism: 2, 2
- Biosynthesis of siderophore group nonribosomal peptides: 2, 2
- Tropane, piperidine and pyridine alkaloid biosynthesis: 2, 1
- Atrazine degradation: 2, 1
- cyanate degradation: 1, 8
- trehalose degradation I (low osmolarity): 1, 3
- citrate lyase activation: 1, 4
- itaconate biosynthesis II: 1, 1
- glycerol degradation V: 1, 9
- Retinol metabolism: 1, 12
- superpathway of seleno-compound metabolism: 1, 4
- superpathway of (Kdo)2-lipid A biosynthesis: 1, 2
- C5-Branched dibasic acid metabolism: 1, 2
- Ethylbenzene degradation: 1, 3
- Kdo transfer to lipid IVA III (Chlamydia): 1, 2
- Biosynthesis of ansamycins: 1, 8
- pyruvate fermentation to acetate and lactate I: 1, 4
- superpathway of cytosolic glycolysis (plants), pyruvate dehydrogenase and TCA cycle: 1, 3
- lactose degradation II: 1, 4
- beta-alanine biosynthesis II: 1, 2
- Carbon fixation pathways in prokaryotes: 1, 1
- Penicillin and cephalosporin biosynthesis: 1, 3
- gallate degradation II: 1, 2
- enterobacterial common antigen biosynthesis: 1, 2
- ribose phosphorylation: 1, 1
- Bisphenol degradation: 1, 1
- staurosporine biosynthesis: 1, 1
- Steroid degradation: 1, 1
- benzoyl-CoA degradation I (aerobic): 1, 1
- acetyl-CoA fermentation to butanoate II: 1, 3
- unsaturated, even numbered fatty acid beta-oxidation: 1, 2
- base-degraded thiamine salvage: 1, 1
- Isoflavonoid biosynthesis: 1, 1
- Glycosphingolipid biosynthesis - ganglio series: 1, 1
- D-Arginine and D-ornithine metabolism: 1, 1
- polymyxin resistance: 1, 1
- nylon-6 oligomer degradation: 1, 1
- 4-hydroxyphenylacetate degradation: 1, 1
- iron reduction and absorption: 1, 0
- superpathway of phospholipid biosynthesis I (bacteria): 1, 0
- L-lysine biosynthesis I: 1, 0
- type IV lipoteichoic acid biosynthesis (S. pneumoniae): 1, 0

Biomass reaction Biomass Reaction: 0.4 Protein biosynthesis + 0.15 RNA transcription + 0.05 DNA replication + 0.05 Lipid + 0.2 Cofactor Pool + 20 H2O + 20 ATP => Biomass + 20 ADP + 20 Phosphate